Subunit: PPP6R2
Organism: Homo sapiens

Predicted complexes listed under this subunit:
- PPP6R2, ANKRD52 [hu.MAP2]